# Nicotinate and nicotinamide metabolism - Leucobacter muris
KEGG pathway leu00760
Organism: Leucobacter muris (Prokaryotes > Bacteria > Actinomycetota > Leucobacter)
Genes are placed on KEGG's reference pathway by orthology. The organism may not use every step.
Class: Metabolism > Metabolism of cofactors and vitamins

NAD biosynthesis, aspartate => quinolinate => NAD (module M00115, partly present)
(1) L-Aspartate => Iminoaspartate. L-Aspartate + Oxygen <=> Iminoaspartate + Hydrogen peroxide (R00481, EC 1.4.3.16). Catalysed by L-aspartate oxidase: Leucomu_11045.
(2) Iminoaspartate => Quinolinate. Reaction R04292. No gene is listed for this step.
(3) Quinolinate => Nicotinate D-ribonucleotide. Nicotinate D-ribonucleotide + Diphosphate + CO2 <=> Quinolinate + 5-Phospho-alpha-D-ribose 1-diphosphate (R03348, EC 2.4.2.19). Catalysed by nicotinate-nucleotide pyrophosphorylase (carboxylating): nadC (Leucomu_11040).
(4) Nicotinate D-ribonucleotide <=> Deamino-NAD+. ATP + Nicotinate D-ribonucleotide <=> Diphosphate + Deamino-NAD+ (R03005, EC 2.7.7.18). Catalysed by nicotinate-nucleotide adenylyltransferase: Leucomu_08770.
(5) Deamino-NAD+ => NAD+. ATP + Deamino-NAD+ + Ammonia <=> AMP + Diphosphate + NAD+ (R00189, EC 6.3.1.5). Catalysed by NAD+ synthase: Leucomu_08990.

Further reactions
  Succinate semialdehyde => Succinate. Succinate semialdehyde + NAD+ + H2O <=> Succinate + NADH + H+ (R00713, EC 1.2.1.16). Catalysed by succinate-semialdehyde dehydrogenase / glutarate-semialdehyde dehydrogenase: Leucomu_01380, Leucomu_09935, Leucomu_06865.
  Succinate semialdehyde => Succinate. Succinate semialdehyde + NADP+ + H2O <=> Succinate + NADPH + H+ (R00714, EC 1.2.1.16, 1.2.1.79). Catalysed by succinate-semialdehyde dehydrogenase / glutarate-semialdehyde dehydrogenase: Leucomu_01380, Leucomu_09935, Leucomu_06865.
  Nicotinate D-ribonucleotide <=> Nicotinate. Nicotinate D-ribonucleotide + Diphosphate + ADP + Orthophosphate <=> Nicotinate + 5-Phospho-alpha-D-ribose 1-diphosphate + ATP + H2O + H+ (R01724, EC 6.3.4.21). Catalysed by nicotinate phosphoribosyltransferase: Leucomu_06315.
  Nicotinate D-ribonucleotide => Nicotinate D-ribonucleoside. Nicotinate D-ribonucleotide + H2O <=> Nicotinate D-ribonucleoside + Orthophosphate (R03346, EC 3.1.3.5). Catalysed by 5'-nucleotidase: Leucomu_12685.
  Nicotinate D-ribonucleoside <=> Nicotinate. Nicotinate D-ribonucleoside + Orthophosphate <=> Nicotinate + alpha-D-Ribose 1-phosphate + H+ (R02295, EC 2.4.2.1). Catalysed by purine-nucleoside phosphorylase: Leucomu_13405.
  Deamino-NAD+ => Nicotinate D-ribonucleotide. Deamino-NAD+ + H2O <=> AMP + Nicotinate D-ribonucleotide (R03004, EC 3.6.1.22). Catalysed by NAD+ diphosphatase: Leucomu_06230.
  NAD+ => Nicotinamide D-ribonucleotide. NAD+ + H2O <=> AMP + Nicotinamide D-ribonucleotide (R00103, EC 3.6.1.22). Catalysed by NAD+ diphosphatase: Leucomu_06230.
  Nicotinamide D-ribonucleotide <=> NAD+. ATP + Nicotinamide D-ribonucleotide <=> Diphosphate + NAD+ (R00137, EC 2.7.7.18). Catalysed by nicotinate-nucleotide adenylyltransferase: Leucomu_08770.
  NAD+ => NADP+. ATP + NAD+ <=> ADP + NADP+ (R00104, EC 2.7.1.23). Catalysed by NAD+ kinase: Leucomu_02180.
  Nicotinamide D-ribonucleotide => Nicotinate D-ribonucleotide. Nicotinamide D-ribonucleotide + H2O <=> Nicotinate D-ribonucleotide + Ammonia (R02322, EC 3.5.1.42). Catalysed by nicotinamide-nucleotide amidase: Leucomu_05205.
  Nicotinamide D-ribonucleotide => Nicotinamide-beta-riboside. Nicotinamide D-ribonucleotide + H2O <=> Nicotinamide-beta-riboside + Orthophosphate (R02323, EC 3.1.3.5). Catalysed by 5'-nucleotidase: Leucomu_12685.
  Nicotinamide-beta-riboside <=> Nicotinamide. Nicotinamide-beta-riboside + Orthophosphate <=> Nicotinamide + alpha-D-Ribose 1-phosphate (R02294, EC 2.4.2.1). Catalysed by purine-nucleoside phosphorylase: Leucomu_13405.

Compounds on the reference map, across all species
NAD+; NADP+; Pyruvate; Succinate; L-Aspartate; Glycerone phosphate; Fumarate; Nicotinamide; Propanoate; Succinate semialdehyde; Nicotinate; 4-Aminobutanoate; Nicotinamide D-ribonucleotide; Nicotine; Deamino-NAD+; 2,3-Dimethylmaleate; 6-Hydroxynicotinate; (S)-6-Hydroxynicotine; 2,5-Dihydroxypyridine; Nicotinate D-ribonucleotide; 6-Hydroxypseudooxynicotine; Maleic acid; Maleamate; Methylitaconate; 1-Methylnicotinamide; 2-Methyleneglutarate; (R)-6-Hydroxynicotine; 2,6-Dihydroxypyridine; Nicotinamide-beta-riboside; 2,3,6-Trihydroxypyridine; (2R,3S)-2,3-Dimethylmalate; Quinolinate; 6-Oxo-1,4,5,6-tetrahydronicotinate; Nicotinurate; Iminoaspartate; Nicotinate D-ribonucleoside; N1-Methyl-2-pyridone-5-carboxamide; N1-Methyl-4-pyridone-5-carboxamide; 1-Methylpyrrolinium; 2,6-Dihydroxynicotinate; 2,6-Dihydroxypseudooxynicotine; 4-Methylaminobutyrate; 2,6-Dihydroxy-N-methylmyosmine; Blue pigment; 2-Formylglutarate; (R)-Nicotine; (S)-2-(Hydroxymethyl)glutarate; N-Formylmaleamic acid; 4-Oxo-1-(3-pyridyl)-1-butanone; 3-Succinoylpyridine; 6-Hydroxy-3-succinoylpyridine; Pseudooxynicotine; 3,3'-Bipyridine-2,2',5,5',6,6'-hexol; 5-(N-Methyl-4,5-dihydro-1H-pyrrol-2-yl)pyridin-2-ol; N-Methylmyosmine

Related pathways
  Citrate cycle (TCA cycle); Alanine, aspartate and glutamate metabolism; Tryptophan metabolism; Pyruvate metabolism; C5-Branched dibasic acid metabolism
